# RNA biosynthesis > RNA polymerase II-dependent transcription > transcription elongation > SPT6-IWS1 transcription elongation complex > component IWS1

Organism: Punica granatum
Source: MapMan bin assignment (PLAZA 5.0)

Genes assigned to this bin (1):
- PGR042G1591

Identifier: 15.3.5.4.2
Parent bin: RNA biosynthesis > RNA polymerase II-dependent transcription > transcription elongation > SPT6-IWS1 transcription elongation complex
